(R)-pantothenate biosynthesis in Arthrobacter pigmenti

Class: Cofactor biosynthesis. Proteins placed by automatic annotation (unreviewed entries).

Sub-pathway: (R)-pantoate from 3-methyl-2-oxobutanoate
Step 1 of 2: 3-methyl-2-oxobutanoate hydroxymethyltransferase (EC 2.1.2.11). Genes: panB (BJ994_001181, A0A846RQV1)
  (6R)-5,10-methylene-5,6,7,8-tetrahydrofolate + 3-methyl-2-oxobutanoate + H2O = 2-dehydropantoate + (6S)-5,6,7,8-tetrahydrofolate [RHEA:11824]

Sub-pathway: beta-alanine from L-aspartate
Step 1 of 1: aspartate 1-decarboxylase (EC 4.1.1.11). Genes: panD (BJ994_002596, A0A846RPL8)
  L-aspartate + H(+) = beta-alanine + CO2 [RHEA:19497]

Sub-pathway: (R)-pantothenate from (R)-pantoate and beta-alanine
Step 1 of 1: pantoate--beta-alanine ligase (AMP-forming) (EC 6.3.2.1). Genes: panC (BJ994_003437, A0A846S1Q1)
  (R)-pantoate + beta-alanine + ATP = (R)-pantothenate + AMP + diphosphate + H(+) [RHEA:10912]
